MapMan bin: Carbohydrate metabolism > nucleotide sugar biosynthesis > UDP-D-galacturonic acid biosynthesis > salvage biosynthesis > galacturonokinase
Species: Quercus lobata
Database: MapMan bin assignment (PLAZA 5.0)
Identifier: 3.13.4.2.1
Parent bin: Carbohydrate metabolism > nucleotide sugar biosynthesis > UDP-D-galacturonic acid biosynthesis > salvage biosynthesis

Genes assigned to this bin (1):
- QL11p009789
